Organism: Desulforamulus profundi. Proteins placed by automatic annotation (unreviewed entries).

Sub-pathway: D-glyceraldehyde 3-phosphate and beta-D-fructose 6-phosphate from D-ribose 5-phosphate and D-xylulose 5-phosphate (non-oxidative stage)
Step 2 of 3: transaldolase (EC 2.2.1.2). Genes: tal (P378_00685, A0A2C6MBR4)
  D-sedoheptulose 7-phosphate + D-glyceraldehyde 3-phosphate = D-erythrose 4-phosphate + beta-D-fructose 6-phosphate [RHEA:17053]

Pathway: pentose phosphate pathway (carbohydrate degradation) in Desulforamulus profundi.
